Pathway: Peroxisome - Planococcus faecalis
KEGG pathway pfae04146
Organism: Planococcus faecalis (Prokaryotes > Bacteria > Bacilli > Planococcus)
Derived from the reference map by orthology, which does not show that the pathway is active here.
Class: Cellular Processes > Transport and catabolism

## Genes
- AJGP001_14850: carnitine dehydratase [K01796; EC 5.1.99.4]
- AJGP001_03810: hypothetical protein [K01897; EC 6.2.1.3]
- AJGP001_05425: long-chain fatty acid--CoA ligase [K01897; EC 6.2.1.3]
- AJGP001_06965: long-chain fatty acid--CoA ligase [K01897; EC 6.2.1.3]
- AJGP001_08620: AMP-dependent synthetase [K01897; EC 6.2.1.3]
- AJGP001_06755: NADP-dependent isocitrate dehydrogenase [K00031; EC 1.1.1.42]
- AJGP001_10600: hydroxymethylglutaryl-CoA lyase [K01640; EC 4.1.3.4]
- AJGP001_14980: hypothetical protein [K01640; EC 4.1.3.4]
- AJGP001_01615: catalase [K03781; EC 1.11.1.6]
- AJGP001_01830: catalase [K03781; EC 1.11.1.6]
- AJGP001_14665: catalase HPII [K03781; EC 1.11.1.6]
- AJGP001_15070: superoxide dismutase [K04565; EC 1.15.1.1]
- AJGP001_07770: superoxide dismutase [K04564; EC 1.15.1.1]
